IMP biosynthesis via de novo pathway in Pseudodesulfovibrio hydrargyri

Class: Purine metabolism. Proteins placed by automatic annotation (unreviewed entries).

Sub-pathway: N(1)-(5-phospho-D-ribosyl)glycinamide from 5-phospho-alpha-D-ribose 1-diphosphate
Step 1 of 2: amidophosphoribosyltransferase (EC 2.4.2.14). Genes: purF (BerOc1_00466, A0A1J5MZL6)
  5-phospho-beta-D-ribosylamine + L-glutamate + diphosphate = 5-phospho-alpha-D-ribose 1-diphosphate + L-glutamine + H2O [RHEA:14905]
Step 2 of 2: phosphoribosylamine--glycine ligase (EC 6.3.4.13). Genes: purD (BerOc1_01903, A0A1J5MTM4)
  5-phospho-beta-D-ribosylamine + glycine + ATP = N(1)-(5-phospho-beta-D-ribosyl)glycinamide + ADP + phosphate + H(+) [RHEA:17453]

Sub-pathway: N(2)-formyl-N(1)-(5-phospho-D-ribosyl)glycinamide from N(1)-(5-phospho-D-ribosyl)glycinamide (10-formyl THF route)
Step 1 of 1: phosphoribosylglycinamide formyltransferase 1 (EC 2.1.2.2). Genes: purN (BerOc1_01429, A0A1J5N3V3)
  N(1)-(5-phospho-beta-D-ribosyl)glycinamide + (6R)-10-formyltetrahydrofolate = N(2)-formyl-N(1)-(5-phospho-beta-D-ribosyl)glycinamide + (6S)-5,6,7,8-tetrahydrofolate + H(+) [RHEA:15053]

Sub-pathway: N(2)-formyl-N(1)-(5-phospho-D-ribosyl)glycinamide from N(1)-(5-phospho-D-ribosyl)glycinamide (formate route)
Step 1 of 1: phosphoribosylglycinamide formyltransferase 2 (EC 6.3.1.21). Genes: purT (BerOc1_01537, A0A1J5MUT9)
  N(1)-(5-phospho-beta-D-ribosyl)glycinamide + formate + ATP = N(2)-formyl-N(1)-(5-phospho-beta-D-ribosyl)glycinamide + ADP + phosphate + H(+) [RHEA:24829]

Sub-pathway: 5-amino-1-(5-phospho-D-ribosyl)imidazole from N(2)-formyl-N(1)-(5-phospho-D-ribosyl)glycinamide
Step 1 of 2: phosphoribosylformylglycinamidine synthase (EC 6.3.5.3). Genes: purL_2 (BerOc1_01349, A0A1J5N3M0)
  N(2)-formyl-N(1)-(5-phospho-beta-D-ribosyl)glycinamide + L-glutamine + ATP + H2O = 2-formamido-N(1)-(5-O-phospho-beta-D-ribosyl)acetamidine + L-glutamate + ADP + phosphate + H(+) [RHEA:17129]
Step 2 of 2: phosphoribosylformylglycinamidine cyclo-ligase (EC 6.3.3.1). Genes: purM (BerOc1_01171, A0A1J5N7G6)
  2-formamido-N(1)-(5-O-phospho-beta-D-ribosyl)acetamidine + ATP = 5-amino-1-(5-phospho-beta-D-ribosyl)imidazole + ADP + phosphate + H(+) [RHEA:23032]

Sub-pathway: 5-amino-1-(5-phospho-D-ribosyl)imidazole-4-carboxylate from 5-amino-1-(5-phospho-D-ribosyl)imidazole (N5-CAIR route)
Step 2 of 2: 5-(carboxyamino)imidazole ribonucleotide mutase (EC 5.4.99.18). Genes: purE (BerOc1_01904, A0A1J5N9P5)
  5-carboxyamino-1-(5-phospho-D-ribosyl)imidazole + H(+) = 5-amino-1-(5-phospho-D-ribosyl)imidazole-4-carboxylate [RHEA:13193]

Sub-pathway: 5-amino-1-(5-phospho-D-ribosyl)imidazole-4-carboxamide from 5-amino-1-(5-phospho-D-ribosyl)imidazole-4-carboxylate
Step 1 of 2: phosphoribosylaminoimidazolesuccinocarboxamide synthase (EC 6.3.2.6). Genes: purC (BerOc1_00432, A0A1J5N1G0)
  5-amino-1-(5-phospho-D-ribosyl)imidazole-4-carboxylate + L-aspartate + ATP = (2S)-2-[5-amino-1-(5-phospho-beta-D-ribosyl)imidazole-4-carboxamido]succinate + ADP + phosphate + 2 H(+) [RHEA:22628]
Step 2 of 2: adenylosuccinate lyase (EC 4.3.2.2). Genes: purB (BerOc1_02660, A0A1J5NBX2)
  (2S)-2-[5-amino-1-(5-phospho-beta-D-ribosyl)imidazole-4-carboxamido]succinate = 5-amino-1-(5-phospho-beta-D-ribosyl)imidazole-4-carboxamide + fumarate [RHEA:23920]
  N(6)-(1,2-dicarboxyethyl)-AMP = fumarate + AMP [RHEA:16853]

Sub-pathway: formate from 10-formyl-5,6,7,8-tetrahydrofolate
Step 1 of 1: formyltetrahydrofolate deformylase (EC 3.5.1.10). Genes: purU (BerOc1_03009, A0A1J5N8C2)
  (6R)-10-formyltetrahydrofolate + H2O = (6S)-5,6,7,8-tetrahydrofolate + formate + H(+) [RHEA:19833]
